Slc30a2
Organism: Mus musculus (translated from human by orthology)
Evidence: text mining, prediction, high-throughput screens or automatic expansion of pathway diagrams; not curated as such by hand
Identifier: Q2HJ10
Protein name: Proton-coupled zinc antiporter SLC30A2

Text-mined or predicted regulation:
- Mtf1 (Metal regulatory transcription factor 1) induces transcription of Slc30a2 [ExTRI; PMID 20133611]